mannitol biosynthesis

Organism: Oryza glaberrima
Source: OglaberrimaCyc enzyme list, placed on PMN pathways by enzyme name (computationally predicted pathway/genome database)

Identifier: PWY-3881
Pathway class: Alditol Biosynthesis
Evidence in the reference record: computational

Summary (from the reference record of this pathway):
Mannitol, a six carbon polyol, is the most widely distributed sugar alcohol in nature and has been reported in more than 100 species of vascular plants. Mannitol is known as a 'compatible solute' because its accumulation does not interfere with normal metabolism. High compatible solute concentrations prevent loss of water or balance salt accumulation; however protection may also occur at concentrations too low for significant osmotic effects. It has been suggested that sugar alcohols, because of their water-like hydroxyl groups, may mimic the structure of water and maintain an artificial sphere of hydration around macromolecules. They have also been postulated as scavengers of activated oxygen species preventing peroxidation of lipids and resulting cell damage. In plants, mannitol comprises a significant portion of the soluble carbohydrates in many species. Mannitol synthesis occurs simultaneously with either sucrose synthesis or with raffinose saccharide synthesis. To date no plants have been found that only produce mannitol. Mannitol is a major photosynthetic product and form of transportable carbohydrate comprising 10 to 60% of the soluble carbohydrates. Additionally, mannitol-producing plants exhibit a high degree of salt tolerance. In higher plants, mannitol biosynthesis occurs via the isomerization of fructose-6-phosphate to mannose-6-phosphate which is in turn converted to mannitol-1-phosphate by the NADPH-dependent mannose-6-phosphate reductase, M6PR. The final step of conversion of mannitol-1-phosphate to mannitol is irreversible. Interestingly, transgenic Arabidopsis plants overexpressing Apium graveolens M6PR were shown to produce mannitol but also a mannitol-derivative: 1-O-β-D-glucopyranosyl-D-mannitol (GPM), one of two constituents of the industrial sweetener isomalt. Incidentally, these transgenic plants were also shown to have increased salt-tolerance without any observed phenotypical defects.

Reactions in order:
1. β-D-fructofuranose 6-phosphate <=> D-mannopyranose 6-phosphate (EC 5.3.1.8; MANNPISOM-RXN)
   enzyme: mannose-6-phosphate isomerase, encoded by ORGLA01G0016400, ORGLA11G0160100, ORGLA09G0066400, ORGLA08G0114600
2. D-mannopyranose 6-phosphate + NADPH + H+ => NADP+ + D-mannitol 1-phosphate (EC 1.1.1.224; MANNOSE-6-PHOSPHATE-6-REDUCTASE-RXN)
   enzyme: mannose 6-phosphate reductase, encoded by ORGLA02G0017100
3. H2O + D-mannitol 1-phosphate => phosphate + D-mannitol (EC 3.1.3.22; MANNITOL-1-PHOSPHATASE-RXN)
   enzyme: mannitol-1-phosphatase, encoded by ORGLA03G0217900

Genes (6): ORGLA01G0016400, ORGLA11G0160100, ORGLA09G0066400, ORGLA08G0114600, ORGLA02G0017100, ORGLA03G0217900
